Path2Models BMID000000142524: Reactions with no subsystem
Organism: Erwinia pyrifoliae (strain DSM 12163 / CIP 106111 / Ep16/96)
20 reactions and 35 genes.

1. succinate:acceptor oxidoreductase (MNXR56677_i), EC 1.3.99.1
   AH2 + fumarate(2-) ⇌ succinate(2-) + an oxidized electron acceptor  (intracellular)
   Genes: EPYR_02170 or EPYR_02641 or EPYR_02642 or EPYR_02643 or EPYR_02644

2. R02508 (MNXR15065_i), EC 2.5.1.48
   H(+) + succinate(2-) + cystathionine ⇌ L-cysteine zwitterion + O-succinyl-L-homoserinate(1-)  (intracellular)
   Genes: EPYR_00159

3. O3-acetyl-L-serine:thiosulfate 2-amino-2-carboxyethyltransferase (reducing, L-cysteine-forming) (MNXR15807_i), EC 2.5.1.47, 2.5.1.49, 4.2.99.8
   H(+) + thioredoxin + trioxidosulfanidosulfate(1-) + O-acetyl-L-serine zwitterion ⇌ thioredoxin disulfide + acetate + L-cysteine zwitterion + HSO(3)(-)  (intracellular)
   Genes: EPYR_01214 or EPYR_01221

4. citrate oxaloacetate-lyase (forming acetate from the pro-S carboxymethyl group of citrate) (MNXR1171_i), EC 4.1.3.6
   citrate ⇌ acetate + oxaloacetate  (intracellular)
   Genes: EPYR_02645

5. methanol:hydrogen-peroxide oxidoreductase (MNXR4427_i), EC 1.11.1.21, 1.11.1.6, 1.11.1.7
   2 H2O + formaldehyde ⇌ methanol + hydrogen peroxide  (intracellular)
   Genes: EPYR_01957 or EPYR_01592

6. Cystathionine L-homocysteine-lyase (deaminating) (MNXR14767_i), EC 4.4.1.8
   H2O + cystathionine ⇌ homocysteine zwitterion + NH4(+) + pyruvate  (intracellular)
   Genes: EPYR_01672 or EPYR_03392

7. 2-Acetolactate pyruvate-lyase (carboxylating) (MNXR56370_i), EC 2.2.1.6
   pyruvate + 2-Hydroxyethyl-ThPP ⇌ H(+) + 2-acetyllactate + Thiamine diphosphate  (intracellular)
   Genes: EPYR_00012 or EPYR_00179 or EPYR_00180 or EPYR_00773 or EPYR_00774

8. pyruvate:NAD+ 2-oxidoreductase (CoA-acetylating) (MNXR4132_i), EC 1.2.1.-, 1.2.1.51, 1.2.4.1, 1.8.1.4, 2.3.1.12
   CoA + pyruvate + NAD(+) ⇌ NADH(2-) + CO(2) + acetyl-CoA(4-)  (intracellular)
   Genes: EPYR_00834 or EPYR_00835 or EPYR_00836

9. Acetyl-CoA:carbon-dioxide ligase (ADP-forming) (MNXR48676_i), EC 6.4.1.2
   acetyl-CoA(4-) + Carboxybiotin-carboxyl-carrier protein ⇌ malonyl-CoA(5-) + Holo-[carboxylase]  (intracellular)
   Genes: EPYR_00293 or EPYR_00294 or EPYR_00934 or EPYR_01307

10. biotin-carboxyl-carrier-protein:carbon-dioxide ligase (ADP-forming) (MNXR48675_i), EC 6.3.4.14
   ATP + bicarbonate + Holo-[carboxylase] ⇌ Carboxybiotin-carboxyl-carrier protein + ADP + phosphate  (intracellular)
   Genes: EPYR_00293 or EPYR_00294 or EPYR_00934 or EPYR_01307

11. 2-Oxoglutarate dehydrogenase complex (MNXR595_i), EC 1.2.1.52, 1.2.4.2, 1.8.1.4, 2.3.1.61
   CoA + 2-oxoglutarate + NAD(+) ⇌ NADH(2-) + CO(2) + succinyl-CoA(5-)  (intracellular)
   Genes: EPYR_00836 or EPYR_02639 or EPYR_02640

12. 2-oxoglutarate:[dihydrolipoyllysine-residue succinyltransferase]-lipoyllysine 2-oxidoreductase (decarboxylating, acceptor-succinylating) (MNXR48458_i), EC 1.2.4.2
   2 H(+) + 2-oxoglutarate + Enzyme N6-(lipoyl)lysine ⇌ CO(2) + [Dihydrolipoyllysine-residue succinyltransferase] S-succinyldihydrolipoyllysine  (intracellular)
   Genes: EPYR_00836 or EPYR_02639 or EPYR_02640

13. RXN-13158.c (MNXR5662_i), EC 1.1.1.85
   NAD(+) + (2R,3S)-3-isopropylmalate(2-) ⇌ NADH(2-) + CO(2) + 4-methyl-2-oxopentanoate  (intracellular)
   Genes: EPYR_00770

14. 2-Propyn-1-al:NAD+ oxidoreductase (MNXR15207_i), EC 1.2.1.3
   H2O + prop-2-ynal + NAD(+) ⇌ 2 H(+) + NADH(2-) + propynoate  (intracellular)
   Genes: EPYR_01634

15. L-Histidinol:NAD+ oxidoreductase (MNXR2968_i), EC 1.1.1.23
   3 H(+) + 2 NADH(2-) + L-histidine zwitterion ⇌ L-histidinol(1+) + H2O + 2 NAD(+)  (intracellular)
   Genes: EPYR_01513

16. citrate hydroxymutase (MNXR30608_i), EC 4.2.1.3
   isocitrate(3-) ⇌ citrate  (intracellular)
   Genes: EPYR_00862 or EPYR_01812

17. 3-isopropylmalate dehydratase (MNXR6217_i), EC 4.2.1.33
   (2S)-2-isopropylmalate(2-) ⇌ (2R,3S)-3-isopropylmalate(2-)  (intracellular)
   Genes: EPYR_00769 or EPYR_00768

18. BIOMASS_REACTION
   glycine + L-tyrosine zwitterion + L-aspartate(1-) + L-lysinium(1+) + L-threonine zwitterion + L-isoleucine zwitterion + L-leucine zwitterion + L-valine zwitterion + L-argininium(1+) + L-asparagine zwitterion + glutamate(1-) + L-glutamine zwitterion + L-proline + L-histidine zwitterion + L-alanine zwitterion + L-serine + L-cysteine zwitterion + L-methionine zwitterion + L-phenylalanine + L-tryptophan zwitterion + AMP + GMP(3-) + CMP + UMP(2-) + dAMP + dGMP(2-) + dCMP(2-) + dTMP + glycogen + ATP → ADP + phosphate + biomass  (biomass)

19. R07465 (MNXR17319_i)
   2-iminoacetate + C15815 + L-tyrosine zwitterion ⇌ 4-methyl-5-(2-phosphonatooxyethyl)thiazole(2-)  (intracellular)
   Genes: EPYR_04003

20. R07464 (MNXR17318_i)
   4-methyl-5-(2-phosphonatooxyethyl)thiazole(2-) ⇌ C15815 + 1-deoxy-D-xylulose 5-phosphate(2-) + L-tyrosine zwitterion  (intracellular)
   Genes: EPYR_04003